Pathway: C5-Branched dibasic acid metabolism - Ficedula albicollis (collared flycatcher)
KEGG pathway fab00660
Organism: Ficedula albicollis (collared flycatcher) (Eukaryotes > Animals > Birds > Passeriformes)
Derived from the reference map by orthology, which does not show that the pathway is active here.
Class: Metabolism > Carbohydrate metabolism

[Reactions]
  cis-Aconitate => Itaconate. cis-Aconitate <=> Itaconate + CO2 (R02243, EC 4.1.1.6). Catalysed by aconitate decarboxylase: 101810292, ACOD1 (101810708).
  (3S)-Citramalyl-CoA <=> Pyruvate. (3S)-Citramalyl-CoA <=> Acetyl-CoA + Pyruvate (R00237, EC 4.1.3.25). Catalysed by (S)-citramalyl-CoA lyase: CLYBL (101820846).
